One subsystem of EMBL GEMs Nonomuraea candida NRRL B 24552, a genome-scale metabolic model of Nonomuraea candida NRRL B 24552: 11 reactions and 9 genes.
The model file names no subsystems; reactions are grouped by the subsystem or pathway that their identifiers have in BiGG, VMH, KEGG or MetaCyc, so a group may be only a fragment of its pathway.

1. Tetrahydrodipicolinate acetyltransferase, EC 2.3.1.-, 2.3.1.89
   Acetyl-CoA + H2O + 2,3,4,5-Tetrahydrodipicolinate -> CoA + N Acetyl L 2 amino 6 oxopimelate  (cytosol)

2. Acetyl L L diaminopimelate aminotransferase
   L-Glutamate + N Acetyl L 2 amino 6 oxopimelate -> 2-Oxoglutarate + N6 Acetyl LL 2 6 diaminopimelate  (cytosol)
   Genes: WP_043640176.1

3. N6 acetyl LL 2 6 diaminoheptanedioate amidohydrolase
   H2O + N6 Acetyl LL 2 6 diaminopimelate <-> LL-2,6-Diaminoheptanedioate + Acetate  (cytosol)
   Genes: WP_084772710.1

4. Ornithine transaminase, EC 2.6.1.13
   2-Oxoglutarate + L Ornithine -> L-Glutamate + L-Glutamate 5-semialdehyde  (cytosol)
   Genes: WP_043640456.1

5. Arginase, EC 3.5.3.1
   L-Arginine + H2O -> Urea + L Ornithine  (cytosol)
   Genes: WP_043619061.1

6. D alanyl aminopeptidase, EC 3.4.13.22
   D-Alanyl-D-alanine + H2O -> 2 D-Alanine  (extracellular space)
   Genes: WP_043624683.1

7. Dihydroxy acid dehydratase  2 3 dihydroxy 3 methylpentanoate
   (R)-2,3-Dihydroxy-3-methylpentanoate -> H2O + R 2 Oxo 3 methylpentanoate  (cytosol)
   Genes: WP_043625728.1

8. Isoleucine dehydrogenase, EC 1.4.1.20, 1.4.1.9
   H2O + L-Isoleucine + NAD+ <-> H+ + NADH + Ammonium + R 2 Oxo 3 methylpentanoate  (cytosol)
   Genes: WP_043621492.1

9. Gamma glutamyltransferase, EC 3.4.19, 3.4.19.13
   Reduced glutathione + H2O <-> Cys-Gly + L-Glutamate  (extracellular space)
   Genes: WP_043627220.1

10. Imidazolonepropionase, EC 3.5.2, 3.5.2.7
   H2O + 4-Imidazolone-5-propanoate -> N-Formimidoyl-L-glutamate  (cytosol)
   Genes: WP_043616043.1

11. 5 deoxyribos 5 ylhomocysteinase, EC 4.4.1.21
   H2O + S-Ribosyl-L-homocysteine -> L-Homocysteine + D-Ribose  (cytosol)

Genes: WP_084772710.1, WP_043640176.1, WP_043619061.1, WP_043624683.1, WP_043625728.1, WP_043627220.1, WP_043621492.1, WP_043616043.1, WP_043640456.1

Subsystem: Amino acids and related molecules